Carbohydrate metabolism > nucleotide sugar biosynthesis > UDP-N-acetylglucosamine biosynthesis > de novo biosynthesis > glutamine:fructose-6-phosphate amidotransferase
Lonicera japonica, MapMan bin assignment (PLAZA 5.0)

Identifier: 3.13.9.1.1
Parent bin: Carbohydrate metabolism > nucleotide sugar biosynthesis > UDP-N-acetylglucosamine biosynthesis > de novo biosynthesis

Genes assigned to this bin (3):
- Lj8C726G3
- Lj9A641G58
- Lj9A641G59
